Organism: Pan paniscus
Source: Rat Genome Database Pathway Ontology annotations
Evidence codes: ISO sequence orthology

Genes annotated directly (4):
- GNAI1 (G protein subunit alpha i1): ISO PMID:12890892
- HCRT (hypocretin neuropeptide precursor): ISO PMID:12890892
- HCRTR2 (hypocretin receptor 2): ISO PMID:12890892
- LOC100986730 (guanine nucleotide-binding protein G(q) subunit alpha): ISO PMID:12890892

Pathway: orexin/hypocretin signaling pathway via orexin/hypocretin receptor 2
Orexin/hypocretin signaling through receptor 2 couples to Galphaq and the inhibitory Galphai classes of G proteins. Orexin/hypocretin receptor 2 binds both orexin A and B derived from the prepro-orexin precursor.
Identifier: PW:0000586
Parent terms: is a orexin/hypocretin signaling pathway
